One subsystem of EMBL GEMs Gracilibacillus kekensis CGMCC 1 10681, a genome-scale metabolic model of Gracilibacillus kekensis CGMCC 1 10681: 18 reactions and 6 genes.
The model file names no subsystems; reactions are grouped by the subsystem or pathway that their identifiers have in BiGG, VMH, KEGG or MetaCyc, so a group may be only a fragment of its pathway.

reaction | equation | compartment | EC | gene rule | PMID
Acetyl-CoA C-acyltransferase (tetradecanoyl-CoA) (r) | Acetyl-CoA + Tetradecanoyl-CoA (n-C14:0CoA) ⇌ 3-Oxohexadecanoyl-CoA + Coenzyme A | cytosol | 2.3.1.9 | - | -
Acetyl-CoA carboxylase | Acetyl-CoA + ATP + Bicarbonate → ADP + H+ + Malonyl-CoA + Phosphate | cytosol | 6.4.1.2 | WP_073201409.1 and WP_073201732.1 and WP_073201733.1 and WP_073202084.1 and WP_084543415.1 | -
Malonyl-CoA-ACP transacylase | Acyl carrier protein + Malonyl-CoA ⇌ Coenzyme A + Malonyl-[acyl-carrier protein] | cytosol | 2.3.1.86 | - | -
Acyl-CoA dehydrogenase (butanoyl-CoA) | Butanoyl-CoA + Flavin adenine dinucleotide oxidized ⇌ Crotonoyl-CoA + Flavin adenine dinucleotide reduced | cytosol | 1.3.99.3 | - | -
Acyl-CoA dehydrogenase (tetradecanoyl-CoA) | Flavin adenine dinucleotide oxidized + Tetradecanoyl-CoA (n-C14:0CoA) ⇌ Flavin adenine dinucleotide reduced + Trans-Tetradec-2-enoyl-CoA | cytosol | 1.3.99.3 | - | -
3-cis-2-trans-enoyl-CoA isomerase | Tetradecenoyl-CoA (n-C14:1CoA) ⇌ Trans-Tetradec-2-enoyl-CoA | cytosol | 5.3.3.8 | WP_073201197.1 | -
3-cis-2-trans-enoyl-CoA isomerase | Hexadecenoyl-CoA (n-C16:1CoA) ⇌ Trans-Hexadec-2-enoyl-CoA | cytosol | 5.3.3.8 | WP_073201197.1 | -
3-hydroxyacyl-CoA dehydratase (3-hydroxyhexadecanoyl-CoA) | (S)-3-Hydroxyhexadecanoyl-CoA ⇌ H2O + Trans-Hexadec-2-enoyl-CoA | cytosol | 4.2.1.74 | - | -
3-cis-2-trans-enoyl-CoA isomerase | Octadecenoyl-CoA (n-C18:1CoA) ⇌ Trans-Octadec-2-enoyl-CoA | cytosol | 5.3.3.8 | WP_073201197.1 | -
3-hydroxyacyl-CoA dehydrogenase (3-oxohexadecanoyl-CoA) | (S)-3-Hydroxyhexadecanoyl-CoA + Nicotinamide adenine dinucleotide → 3-Oxohexadecanoyl-CoA + H+ + Nicotinamide adenine dinucleotide - reduced | cytosol | 1.1.1.35 | WP_073201197.1 | -
3-hydroxyacyl-CoA dehydrogenase (3-oxohexanoyl-CoA) | 3-Oxohexanoyl-CoA + H+ + Nicotinamide adenine dinucleotide - reduced ⇌ (S)-3-Hydroxyhexanoyl-CoA + Nicotinamide adenine dinucleotide | cytosol | 1.1.1.35 | - | -
3-hydroxyacyl-CoA dehydrogenase (3-oxohexanoyl-CoA) | (S)-3-Hydroxyhexanoyl-CoA + Nicotinamide adenine dinucleotide → 3-Oxohexanoyl-CoA + H+ + Nicotinamide adenine dinucleotide - reduced | cytosol | 1.1.1.35 | WP_073201197.1 | -
3-hydroxyacyl-CoA dehydrogenase (3-oxodecanoyl-CoA) | 3-Oxodecanoyl-CoA + H+ + Nicotinamide adenine dinucleotide - reduced ⇌ (S)-3-Hydroxydecanoyl-CoA + Nicotinamide adenine dinucleotide | cytosol | 1.1.1.35 | - | -
3-hydroxyacyl-CoA dehydrogenase (3-oxodecanoyl-CoA) | (S)-3-Hydroxydecanoyl-CoA + Nicotinamide adenine dinucleotide → 3-Oxodecanoyl-CoA + H+ + Nicotinamide adenine dinucleotide - reduced | cytosol | 1.1.1.35 | WP_073201197.1 | -
3-hydroxyacyl-CoA dehydrogenase (3-oxododecanoyl-CoA) | 3-Oxododecanoyl-CoA + H+ + Nicotinamide adenine dinucleotide - reduced ⇌ (S)-3-Hydroxydodecanoyl-CoA + Nicotinamide adenine dinucleotide | cytosol | 1.1.1.35 | - | -
3-hydroxyacyl-CoA dehydrogenase (3-oxododecanoyl-CoA) | (S)-3-Hydroxydodecanoyl-CoA + Nicotinamide adenine dinucleotide → 3-Oxododecanoyl-CoA + H+ + Nicotinamide adenine dinucleotide - reduced | cytosol | 1.1.1.35 | WP_073201197.1 | -
3-hydroxyacyl-CoA dehydrogenase (3-oxotetradecanoyl-CoA) | 3-Oxotetradecanoyl-CoA + H+ + Nicotinamide adenine dinucleotide - reduced ⇌ (S)-3-Hydroxytetradecanoyl-CoA + Nicotinamide adenine dinucleotide | cytosol | 1.1.1.35 | - | -
3-hydroxyacyl-CoA dehydrogenase (3-oxotetradecanoyl-CoA) | (S)-3-Hydroxytetradecanoyl-CoA + Nicotinamide adenine dinucleotide → 3-Oxotetradecanoyl-CoA + H+ + Nicotinamide adenine dinucleotide - reduced | cytosol | 1.1.1.35 | WP_073201197.1 | -

Subsystem: Membrane Lipid Metabolism